# Marilutibacter maris HZ9B

Carbohydrate-active enzymes of this genome, by CAZy family (locus or protein name [GenBank protein]).
Taxonomy ID: 1605891
Lineage: cellular organisms; Bacteria; Pseudomonadati; Pseudomonadota; Gammaproteobacteria; Lysobacterales; Lysobacteraceae; Marilutibacter
Glycoside Hydrolases (GH) in 30 proteins; GlycosylTransferases (GT) in 34 proteins; Carbohydrate Esterases (CE) in 4 proteins; Auxiliary Activitys (AA) in 1 proteins; Carbohydrate-Binding Modules (CBM) in 11 proteins

GH1 (1): C9I47_1444 [AWV07145.1]
GH2 (1): C9I47_2714 [AWV08390.1]
GH3 (2): C9I47_1438 [AWV07139.1]; C9I47_1294 [AWV06998.1]
GH13 (3): C9I47_0151 [AWV05877.1]; C9I47_0139 [AWV05865.1]; C9I47_0149 (fragment) [AWV05875.1]
GH19 (1): C9I47_1814 [AWV07503.1]
GH20 (1): C9I47_3141 [AWV08805.1]
GH23 (2): C9I47_3018 [AWV08687.1]; C9I47_0929 [AWV06650.1]
GH23+CBM50 (2): C9I47_1329 [AWV07033.1]; C9I47_1233 [AWV06939.1]
GH31 (1): C9I47_1441 [AWV07142.1]
GH92 (3): C9I47_2705 [AWV08381.1]; C9I47_2710 [AWV08386.1]; C9I47_0410 [AWV06135.1]
GH97 (1): C9I47_0148 [AWV05874.1]
GH99 (1): C9I47_2704 [AWV08380.1]
GH103 (2): C9I47_1704 [AWV07398.1]; C9I47_0493 [AWV06217.1]
GH109 (1): C9I47_3028 [AWV08697.1]
GH144 (1): C9I47_1437 [AWV07138.1]
GHnc (4): C9I47_0323 [AWV06048.1]; C9I47_0330 [AWV06055.1]; C9I47_0494 [AWV06218.1]; C9I47_1275 [AWV06979.1]
GT1 (1): C9I47_0354 [AWV06079.1]
GT2 (10): C9I47_2029 [AWV07714.1]; C9I47_2576 [AWV08253.1]; C9I47_3126 [AWV08790.1]; C9I47_1922 [AWV07610.1]; C9I47_0352 [AWV06077.1]; C9I47_0692 (fragment) [AWV06413.1]; C9I47_0315 [AWV06040.1]; C9I47_0780 (fragment) [AWV06501.1]; C9I47_0738 [AWV06459.1]; C9I47_0190 [AWV05916.1]
GT2+GT2 (1): C9I47_0697 (fragment) [AWV06418.1]
GT2+GTnc (1): C9I47_2496 [AWV08174.1]
GT4 (6): C9I47_2032 [AWV07717.1]; C9I47_2031 [AWV07716.1]; C9I47_2796 [AWV08467.1]; C9I47_2030 [AWV07715.1]; C9I47_1206 [AWV06921.1]; C9I47_1798 [AWV07487.1]
GT9 (1): C9I47_1244 (fragment) [AWV06949.1]
GT19 (1): C9I47_1103 [AWV06820.1]
GT20 (1): C9I47_2538 (fragment) [AWV08215.1]
GT28 (1): C9I47_0766 (fragment) [AWV06487.1]
GT30 (1): C9I47_2793 [AWV08464.1]
GT41 (1): C9I47_2367 [AWV08045.1]
GT51 (4): C9I47_2495 [AWV08173.1]; C9I47_2577 [AWV08254.1]; C9I47_2698 [AWV08374.1]; C9I47_1454 [AWV07155.1]
GT119 (2): C9I47_0765 [AWV06486.1]; C9I47_0492 [AWV06216.1]
GT121 (1): C9I47_2795 [AWV08466.1]
GTnc (1): C9I47_0737 [AWV06458.1]
CE1 (1): C9I47_1836 [AWV07525.1]
CE4+GHnc (1): C9I47_1921 [AWV07609.1]
CE9 (1): C9I47_3153 [AWV08817.1]
CE11 (1): C9I47_0772 [AWV06493.1]
AA10+CBM73 (1): C9I47_0387 [AWV06112.1]
CBM12+GH18 (1): C9I47_0790 [AWV06511.1]
CBM32 (1): C9I47_2711 [AWV08387.1]
CBM48+GH13 (1): C9I47_0060 [AWV05786.1]
CBM50 (5): C9I47_2149 [AWV07832.1]; C9I47_0277 [AWV06002.1]; C9I47_0396 [AWV06121.1]; C9I47_1069 [AWV06786.1]; C9I47_0590 [AWV06313.1]